GDP-alpha-D-mannose biosynthesis in Tribonema minus

Class: Nucleotide-sugar biosynthesis. Proteins placed by automatic annotation (unreviewed entries).

Sub-pathway: alpha-D-mannose 1-phosphate from D-fructose 6-phosphate
Step 1 of 2: mannose-6-phosphate isomerase (EC 5.3.1.8). Genes: JKP88DRAFT_269782 (A0A835YY41)
  D-mannose 6-phosphate = D-fructose 6-phosphate [RHEA:12356]
Step 2 of 2: phosphomannomutase (EC 5.4.2.8). Genes: JKP88DRAFT_200358 (A0A835Z1B0)
  alpha-D-mannose 1-phosphate = D-mannose 6-phosphate [RHEA:11140]
